Carbohydrate metabolism > nucleotide sugar biosynthesis > nucleotide rhamnose biosynthesis > UDP-L-rhamnose synthase (RHM)
Citrus clementina, MapMan bin assignment (PLAZA 5.0)

Identifier: 3.13.6.1
Parent bin: Carbohydrate metabolism > nucleotide sugar biosynthesis > nucleotide rhamnose biosynthesis

Genes assigned to this bin (3):
- LOC18054116 (trifunctional UDP-glucose 4,6-dehydratase/UDP-4-keto-6-deoxy-D-glucose 3,5-epimerase/UDP-4-keto-L-rhamnose-reductase RHM3)
- LOC18045451 (trifunctional UDP-glucose 4,6-dehydratase/UDP-4-keto-6-deoxy-D-glucose 3,5-epimerase/UDP-4-keto-L-rhamnose-reductase RHM1)
- LOC18048720 (trifunctional UDP-glucose 4,6-dehydratase/UDP-4-keto-6-deoxy-D-glucose 3,5-epimerase/UDP-4-keto-L-rhamnose-reductase RHM1)
